Organism: Paraglaciecola mesophila. Proteins placed by automatic annotation (unreviewed entries).

Sub-pathway: D-alanine from L-alanine
Step 1 of 1: alanine racemase (EC 5.1.1.1). Genes: FX988_02355 (A0A857JNE9)
  L-alanine = D-alanine [RHEA:20249]

Pathway: D-alanine biosynthesis (amino-acid biosynthesis) in Paraglaciecola mesophila.
